(R)-pantothenate biosynthesis in Actinotalea ferrariae CF5-4

Class: Cofactor biosynthesis. Proteins placed by automatic annotation (unreviewed entries).

Sub-pathway: (R)-pantoate from 3-methyl-2-oxobutanoate
Step 1 of 2: 3-methyl-2-oxobutanoate hydroxymethyltransferase (EC 2.1.2.11). Genes: panB (N866_02030, A0A021VY34)
  (6R)-5,10-methylene-5,6,7,8-tetrahydrofolate + 3-methyl-2-oxobutanoate + H2O = 2-dehydropantoate + (6S)-5,6,7,8-tetrahydrofolate [RHEA:11824]

Sub-pathway: beta-alanine from L-aspartate
Step 1 of 1: aspartate 1-decarboxylase (EC 4.1.1.11). Genes: panD (N866_11495, A0A021VLT3)
  L-aspartate + H(+) = beta-alanine + CO2 [RHEA:19497]

Sub-pathway: (R)-pantothenate from (R)-pantoate and beta-alanine
Step 1 of 1: pantoate--beta-alanine ligase (AMP-forming) (EC 6.3.2.1). Genes: N866_14815 (A0A021VS41)
  (R)-pantoate + beta-alanine + ATP = (R)-pantothenate + AMP + diphosphate + H(+) [RHEA:10912]
